Pathway: Valine, leucine and isoleucine degradation - Pseudomonas tussilaginis
KEGG pathway ptus00280
Organism: Pseudomonas tussilaginis (Prokaryotes > Bacteria > other Gammaproteobacteria > Pseudomonas)
Projected from a reference pathway through KEGG orthologs, so not all of it need apply to this organism.
Only part of this genome's gene assignments is listed here.
Class: Metabolism > Amino acid metabolism

Reactions
4-Methyl-2-oxopentanoate + Thiamin diphosphate => 3-Methyl-1-hydroxybutyl-ThPP. 4-Methyl-2-oxopentanoate + Thiamin diphosphate <=> 3-Methyl-1-hydroxybutyl-ThPP + CO2 (R07601, EC 1.2.4.4). Catalysed by 2-oxoisovalerate dehydrogenase E1 component subunit alpha: QC631_017995.
3-Methyl-1-hydroxybutyl-ThPP + Enzyme N6-(lipoyl)lysine <=> [Dihydrolipoyllysine-residue (2-methylpropanoyl)transferase] S-(3-methylbutanoyl)dihydrolipoyllysine + Thiamin diphosphate (R07602, EC 1.2.4.4). Catalysed by 2-oxoisovalerate dehydrogenase E1 component subunit alpha: QC631_017995.
Enzyme N6-(dihydrolipoyl)lysine => Enzyme N6-(lipoyl)lysine. Enzyme N6-(dihydrolipoyl)lysine + NAD+ <=> Enzyme N6-(lipoyl)lysine + NADH + H+ (R07618, EC 1.8.1.4). Catalysed by dihydrolipoyl dehydrogenase: lpdA (QC631_017045), lpdA (QC631_018010), lpdA (QC631_025365).
L-Leucine <=> 4-Methyl-2-oxopentanoate. L-Leucine + H2O + NAD+ <=> 4-Methyl-2-oxopentanoate + Ammonia + NADH + H+ (R01088, EC 1.4.1.9). Catalysed by leucine dehydrogenase: QC631_021395.
3-Methyl-2-oxobutanoic acid + Thiamin diphosphate => 2-Methyl-1-hydroxypropyl-ThPP. 3-Methyl-2-oxobutanoic acid + Thiamin diphosphate <=> 2-Methyl-1-hydroxypropyl-ThPP + CO2 (R07599, EC 1.2.4.4). Catalysed by 2-oxoisovalerate dehydrogenase E1 component subunit alpha: QC631_017995.
2-Methyl-1-hydroxypropyl-ThPP + Enzyme N6-(lipoyl)lysine <=> [Dihydrolipoyllysine-residue (2-methylpropanoyl)transferase] S-(2-methylpropanoyl)dihydrolipoyllysine + Thiamin diphosphate (R07600, EC 1.2.4.4). Catalysed by 2-oxoisovalerate dehydrogenase E1 component subunit alpha: QC631_017995.
(S)-3-Methyl-2-oxopentanoic acid + Thiamin diphosphate => 2-Methyl-1-hydroxybutyl-ThPP. (S)-3-Methyl-2-oxopentanoic acid + Thiamin diphosphate <=> 2-Methyl-1-hydroxybutyl-ThPP + CO2 (R07603, EC 1.2.4.4). Catalysed by 2-oxoisovalerate dehydrogenase E1 component subunit alpha: QC631_017995.
Enzyme N6-(lipoyl)lysine + 2-Methyl-1-hydroxybutyl-ThPP => [Dihydrolipoyllysine-residue (2-methylpropanoyl)transferase] S-(2-methylbutanoyl)dihydrolipoyllysine + Thiamin diphosphate. 2-Methyl-1-hydroxybutyl-ThPP + Enzyme N6-(lipoyl)lysine <=> [Dihydrolipoyllysine-residue (2-methylpropanoyl)transferase] S-(2-methylbutanoyl)dihydrolipoyllysine + Thiamin diphosphate (R07604, EC 1.2.4.4). Catalysed by 2-oxoisovalerate dehydrogenase E1 component subunit alpha: QC631_017995.
(S)-2-Methylbutanoyl-CoA => 2-Methylbut-2-enoyl-CoA. (S)-2-Methylbutanoyl-CoA + Acceptor <=> 2-Methylbut-2-enoyl-CoA + Reduced acceptor (R03172, EC 1.3.8.1). Catalysed by butyryl-CoA dehydrogenase: QC631_016400.
2-Methylbut-2-enoyl-CoA => (2S,3S)-3-Hydroxy-2-methylbutanoyl-CoA. (2S,3S)-3-Hydroxy-2-methylbutanoyl-CoA <=> 2-Methylbut-2-enoyl-CoA + H2O (R04204, EC 4.2.1.17). Catalysed by 3-hydroxyacyl-CoA dehydrogenase / enoyl-CoA hydratase / 3-hydroxybutyryl-CoA epimerase / enoyl-CoA isomerase: fadB (QC631_007560).
(2S,3S)-3-Hydroxy-2-methylbutanoyl-CoA <=> 2-Methylacetoacetyl-CoA. (2S,3S)-3-Hydroxy-2-methylbutanoyl-CoA + NAD+ <=> 2-Methylacetoacetyl-CoA + NADH + H+ (R04203, EC 1.1.1.35). Catalysed by 3-hydroxyacyl-CoA dehydrogenase / enoyl-CoA hydratase / 3-hydroxybutyryl-CoA epimerase / enoyl-CoA isomerase: fadB.
2-Methylacetoacetyl-CoA => Propanoyl-CoA + Acetyl-CoA. Propanoyl-CoA + Acetyl-CoA <=> CoA + 2-Methylacetoacetyl-CoA (R00927, EC 2.3.1.16). Catalysed by acetyl-CoA acyltransferase: fadA (QC631_007565).
Acetyl-CoA <=> Acetoacetyl-CoA. 2 Acetyl-CoA <=> CoA + Acetoacetyl-CoA (R00238, EC 2.3.1.16). Catalysed by acetyl-CoA acyltransferase: fadA.
2-Methylpropanoyl-CoA => 2-Methylprop-2-enoyl-CoA. 2-Methylpropanoyl-CoA + Acceptor <=> 2-Methylprop-2-enoyl-CoA + Reduced acceptor (R02661, EC 1.3.8.1). Catalysed by butyryl-CoA dehydrogenase: QC631_016400.
2-Methylprop-2-enoyl-CoA => (S)-3-Hydroxyisobutyryl-CoA. 2-Methylprop-2-enoyl-CoA + H2O <=> (S)-3-Hydroxyisobutyryl-CoA (R04224, EC 4.2.1.17). Catalysed by 3-hydroxyacyl-CoA dehydrogenase / enoyl-CoA hydratase / 3-hydroxybutyryl-CoA epimerase / enoyl-CoA isomerase: fadB.
(S)-3-Hydroxyisobutyrate <=> (S)-Methylmalonate semialdehyde. (S)-3-Hydroxyisobutyrate + NAD+ <=> (S)-Methylmalonate semialdehyde + NADH + H+ (R05066, EC 1.1.1.31). Catalysed by 3-hydroxyisobutyrate dehydrogenase: mmsB (QC631_022325).
3-Methylcrotonyl-CoA <=> 3-Hydroxyisovaleryl-CoA. 3-Hydroxyisovaleryl-CoA <=> 3-Methylcrotonyl-CoA + H2O (R04137, EC 4.2.1.17). Catalysed by 3-hydroxyacyl-CoA dehydrogenase / enoyl-CoA hydratase / 3-hydroxybutyryl-CoA epimerase / enoyl-CoA isomerase: fadB.
L-Valine <=> 3-Methyl-2-oxobutanoic acid. L-Valine + H2O + NAD+ <=> 3-Methyl-2-oxobutanoic acid + Ammonia + NADH + H+ (R01434, EC 1.4.1.9). Catalysed by leucine dehydrogenase: QC631_021395.

Modules complete in this genome
Leucine degradation, leucine => acetoacetate + acetyl-CoA (M00036)
